Threonine and Lysine Metabolism in Massilimaliae massiliensis Marseille P2963
Subsystem of EMBL GEMs Massilimaliae massiliensis Marseille P2963, a genome-scale metabolic model of Massilimaliae massiliensis Marseille P2963. It holds 13 reactions and 11 genes.
The model file names no subsystems; reactions are grouped by the subsystem or pathway that their identifiers have in BiGG, VMH, KEGG or MetaCyc, so a group may be only a fragment of its pathway.

reaction | equation | compartment | EC | gene rule | PMID
ASPK: Aspartate kinase | L-Aspartate + ATP <-> 4-Phospho-L-aspartate + ADP | cytosol | 2.7.2.4 | WP_077534305.1 | -
ATHRDHr: L-allo-threonine dehydrogenase | L-Allo-threonine + NADP+ <-> L-2-Amino-3-oxobutanoate + H+ + NADPH | cytosol | 1.1.1.381 | - | -
HSDy: Homoserine dehydrogenase (NADPH) | L-Homoserine + NADP+ <-> L-Aspartate 4-semialdehyde + H+ + NADPH | cytosol | 1.1.1.3 | WP_077534303.1 | -
DHDPS: Dihydrodipicolinate synthase | L-Aspartate 4-semialdehyde + Pyruvate -> 2,3-Dihydrodipicolinate + H+ + 2 H2O | cytosol | - | WP_077532982.1 or WP_077533703.1 | -
DHDPRy: Dihydrodipicolinate reductase (NADPH) | 2,3-Dihydrodipicolinate + H+ + NADPH -> NADP+ + 2,3,4,5-Tetrahydrodipicolinate | cytosol | 1.3.1.26 | WP_077532983.1 | -
THDPS: Tetrahydrodipicolinate succinylase | H2O + Succinyl-CoA + 2,3,4,5-Tetrahydrodipicolinate -> CoA + N-Succinyl-2-L-amino-6-oxoheptanedioate | cytosol | 2.3.1.117 | - | -
SDPTA: Succinyldiaminopimelate transaminase | 2-Oxoglutarate + N-Succinyl-LL-2,6-diaminoheptanedioate <-> L-Glutamate + N-Succinyl-2-L-amino-6-oxoheptanedioate | cytosol | 2.6.1.17 | WP_077533760.1 | -
HSK: Homoserine kinase | ATP + L-Homoserine -> ADP + H+ + O-Phospho-L-homoserine | cytosol | 2.7.1.39 | WP_077534304.1 | -
THRS: Threonine synthase | H2O + O-Phospho-L-homoserine -> Phosphate + L-Threonine | cytosol | 4.2.3.1 | WP_077533013.1 | -
SDPDS: Succinyl-diaminopimelate desuccinylase | H2O + N-Succinyl-LL-2,6-diaminoheptanedioate -> LL-2,6-Diaminoheptanedioate + Succinate | cytosol | 3.5.1.18 | - | -
DAPE: Diaminopimelate epimerase | LL-2,6-Diaminoheptanedioate <-> Meso-2,6-Diaminoheptanedioate | cytosol | 5.1.1.7 | WP_077534061.1 | -
DAPDC: Diaminopimelate decarboxylase | Meso-2,6-Diaminoheptanedioate + H+ -> CO2 + L-Lysine | cytosol | 4.1.1.20 | WP_077532359.1 | -
LYSDC: Lysine decarboxylase | H+ + L-Lysine -> 1,5-Diaminopentane + CO2 | cytosol | 4.1.1.18 | WP_077534768.1 | -

Genes: WP_077534305.1, WP_077532359.1, WP_077534061.1, WP_077532983.1, WP_077532982.1, WP_077533703.1, WP_077534303.1, WP_077534304.1, WP_077534768.1, WP_077533760.1, WP_077533013.1